MapMan bin: Cytoskeleton organisation > microfilament network > actin polymerisation > profilin actin nucleation protein
Species: Glycine max
Database: MapMan bin assignment (MapMan store resource 533)
Identifier: 20.2.2.3
Parent bin: Cytoskeleton organisation > microfilament network > actin polymerisation

Genes assigned to this bin (8):
LOC100809393, LOC100778045, LOC100127411, LOC100799819, LOC100789770, PRO2, LOC100784770, LOC100499717
